1867263.3 (emmamglass/ProbioticsAndWomensHealth): Reactions with no subsystem
Organism: Elizabethkingia occulta
112 reactions and 173 genes.
The model names genes by KEGG entries, such as bcz:BCE33L3128. These are probably homologs, not this organism's own genes.

1. NADH:(quinone-acceptor) oxidoreductase (rxn06429_c), EC 1.6.5.2
   Vitamin K + NADH + H+ ⇌ Reduced Vitamin K + NAD  (cytosol)
   Genes: bcz:BCE33L3128 or dat:HRM2_16600 or cid:P73_3054 or ego:BBD34_12665 or ego:BBD34_17425 or cvi:CV_0290 or pact:CA264_10595 or vma:VAB18032_26070 or strr:EKD16_22835

2. N-Acetylmuramoyl-Ala amidohydrolase (rxn02875_c), EC 3.5.1.28
   N-Acetylmuramoyl-Ala + H2O ⇌ N-Acetyl-D-muramoate + L-Alanine  (cytosol)
   Genes: bmd:BMD_3062 or elz:FCS00_12335 or egm:AYC65_14275 or cno:NT01CX_2157 or ego:BBD34_15975 or lys:LBYS11_15145 or fpf:DCC35_18615 or cth:Cthe_0605 or non:NOS3756_29020 or srq:SR187_6300 or bsun:A4G13_05035 or fnu:FN0164 or roc:HF520_02550 or tje:TJEJU_1010 or afla:FHG64_01435

3. Protein biosynthesis (protein_rxn)
   0.5 L-Alanine + 0.25 L-Arginine + 0.5 L-Asparagine + 0.5 L-Aspartate + 0.05 L-Cysteine + 0.25 L-Glutamine + 0.5 L-Glutamate + 0.5 Glycine + 0.05 L-Histidine + 0.5 L-Isoleucine + 0.5 L-Leucine + 0.5 L-Lysine + 0.25 L-Methionine + 0.5 L-Phenylalanine + 0.25 L-Proline + 0.5 L-Serine + 0.5 L-Threonine + 0.05 L-Tryptophan + 0.25 L-Tyrosine + 0.5 L-Valine + H2O + 20 ATP → Protein biosynthesis + 20 ADP + 20 Phosphate  (cytosol)

4. Biomass Reaction (biomass_GmPos)
   0.4 Protein biosynthesis + 0.15 RNA transcription + 0.05 DNA replication + 0.05 Lipid + 0.2 Cell Wall polymer + 0.2 Cofactor Pool + 20 H2O + 20 ATP → Biomass + 20 ADP + 20 Phosphate  (cytosol)

5. CTP:tRNA cytidylyltransferase (rxn16221_c), EC 2.7.7.72
   CTP + tRNA with a 3' cytidine ⇌ tRNA with a 3' CC + PPi + H+  (cytosol)
   Genes: dtu:Dtur_1497 or gfo:GFO_2283

6. ATP:tRNA adenylyltransferase (rxn16223_c), EC 2.7.7.72
   tRNA with a 3' CC + ATP ⇌ tRNA with a 3' CCA end + PPi + H+  (cytosol)
   Genes: dtu:Dtur_1497 or gfo:GFO_2283

7. O3-Acetyl-L-serine acetate-lyase (adding hydrogen sulfide) (rxn33241_c), EC 2.5.1.47, 2.5.1.49
   trdrd + H2S2O3 + O-Acetyl-L-serine ⇌ Acetate + L-Cysteine + trdox + H+ + Sulfite  (cytosol)
   Genes: elb:VO54_03379 or pfla:Pflav_073950 or egm:AYC65_19505 or bph:Bphy_7479

8. acetate:[acyl-carrier-protein] ligase (AMP-forming) (rxn16317_c), EC 6.2.1.35
   ATP + Acetate + ACP ⇌ PPi + AMP + H+ + Acetyl-ACP  (cytosol)

9. Hydrogen Sulfide Nadp Oxidoreductase (rxn31408_c)
   3 H2O + NADP + H2S ⇌ NADPH + 5 H+ + Sulfite  (cytosol)
   Genes: hse:Hsero_1113 or plg:NCTC10937_04591 or mtun:MTUNDRAET4_0241.2 or rpc:RPC_0660 or emn:M876_15435 or elz:FCS00_14900 or ego:BBD34_05690 or ppx:T1E_5143 or htr:EPV75_00530

10. Cyanoglycoside glucohydrolase (rxn32425_c), EC 3.2.1.21
   Cyanoglycoside + H2O ⇌ Cyanohydrin + D-Glucose  (cytosol)
   Genes: sde:Sde_2497 or lxy:O159_27230 or ego:BBD34_03010 or ego:BBD34_05490 or ego:BBD34_03830 or ceg:D0C16_11195 or elb:VO54_03284 or bis:DXK01_002960 or ego:BBD34_15030 or chh:A0O34_19365 or mfol:DXT68_14260 or egm:AYC65_03735 or ego:BBD34_06170

11. B-Galactosidase (rxn29965_c), EC 3.2.1.108, 3.2.1.23
   D-Glucose + Galactose → LACT + H2O  (cytosol)
   Genes: ego:BBD34_02205 or egm:AYC65_19960 or eao:BD94_3668 or alus:STSP2_02529

12. N-acyl-L-homoserine-lactone lactonohydrolase (rxn14399_c), EC 3.1.1.81
   N-Acyl-L-homoserine lactone + H2O ⇌ N-Acyl-L-homoserine + H+  (cytosol)
   Genes: sin:YN1551_2055 or amic:Ami3637_11360 or cmd:B841_09425

13. Monocarboxylic acid amide amidohydrolase (rxn06522_c), EC 3.5.1.4
   Monocarboxylic acid amide + H2O ⇌ Carboxylic acid + NH3  (cytosol)
   Genes: lagg:B0E33_10030

14. Cytochrome C Oxidase (rxn33884_c), EC 1.7.2.1, 1.9.3.1
   4 Cytochrome c2+ + O2 + 4 H+ ⇌ 4 Cytochrome c3+ + 2 H2O  (cytosol)
   Genes: tbc:A0O31_01108 or slim:SCL_0404 or nzl:D0T92_02470 or salr:FQU85_01655 or bcai:K788_0004066 or adi:B5T_01138 or hhy:Halhy_4875

15. Ferrocytochrome C Oxygen Oxidoreductase (rxn31385_c)
   3 O2 + 12 H+ + 4 Cytochrome c2+ ⇌ 6 H2O + 4 Cytochrome c3+  (cytosol)

16. (S)-2-Acetolactate pyruvate-lyase (carboxylating) (rxn34626_c), EC 2.2.1.6
   2-Hydroxyethyl-ThPP + Pyruvate ⇌ (2S)-2-hydroxy-2-methyl-3-oxobutanoate + TPP  (cytosol)
   Genes: elz:FCS00_14105 or emn:M876_14240

17. (S)-2-Aceto-2-hydroxybutanoate pyruvate-lyase (carboxylating) (rxn31792_c), EC 2.2.1.6
   2-Oxobutyrate + 2-Hydroxyethyl-ThPP ⇌ 2-Aceto-2-hydroxybutanoate + TPP  (cytosol)
   Genes: elz:FCS00_14105 or emn:M876_14240

18. 2-Acetolactate pyruvate-lyase (carboxylating) (rxn33391_c), EC 2.2.1.6
   Pyruvate + 2-Hydroxyethyl-ThPP ⇌ TPP + ALCTT  (cytosol)
   Genes: elz:FCS00_14105 or emn:M876_14240

19. 3'(2'),5'-BISPHOSPHATE-NUCLEOTIDASE-RXN (rxn32810_c), EC 3.1.3.7
   Adenosine 3-5-bisphosphate + H2O → Phosphate + AMP  (cytosol)
   Genes: ego:BBD34_10745 or dat:HRM2_10850 or kst:KSMBR1_2007

20. tRNA-guanine:queuine tRNA-ribosyltransferase (rxn06485_c), EC 2.4.2.29
   Base Q + tRNA guanine ⇌ tRNA queuine + Guanine  (cytosol)
   Genes: psf:PSE_3210 or ego:BBD34_10235

21. (FeFe)-hydrogenase (rxn35454_c), EC 1.12.7.2, 1.12.99.-
   2 Reducedferredoxin + 2 H+ ⇌ 2 Oxidizedferredoxin + H2  (cytosol)
   Genes: barc:AOA65_1904 or atm:ANT_22050 or emi:Emin_1130

22. Zeta Carotene Hydrogen Donor Oxygen Oxidoreductase (rxn31452_c)
   Neurosporene + H2 → zeta-Carotene  (cytosol)
   Genes: eao:BD94_2904

23. rxn41598_c, EC 1.18.6.2
   12 Reduced-ferredoxins + 40 H2O + 40 ATP + N2 ⇌ 12 Oxidized-ferredoxins + 40 ADP + 40 Phosphate + 2 NH3 + 26 H+ + 3 H2  (cytosol)

24. Pled (rxn26310_c), EC 2.7.7.65
   2 GTP ⇌ cdiGMP + 2 PPi + 2 H+  (cytosol)
   Genes: cpaf:C6V80_04745 or can:Cyan10605_0790 or gba:J421_2715 or arac:E0W69_007880 or caby:Cabys_1654 or mzi:HWN40_06070 or mgm:Mmc1_2943 or arc:ABLL_1602 or mthr:MSTHT_0740 or sat:SYN_00875 or caby:Cabys_1929 or nlc:EBAPG3_012010 or mbu:Mbur_2108 or acaa:ACAN_0617 or mbu:Mbur_0878 or mpy:Mpsy_3013 or nap:C3L23_05350 or acp:A2cp1_1566

25. Phosphodiesterase (Misleading) (rxn26073_c), EC 3.1.4.52
   H2O + cdiGMP ⇌ 5'-Phosphoguanylyl(3'->5')guanosine + H+  (cytosol)
   Genes: vmi:AL543_17565 or vvu:VV2_0138

26. ATP:adenylylsulfate 3'-phosphotransferase (rxn03372_c), EC 2.7.1.25
   Adenylylselenate + ATP ⇌ 3'-Phosphoadenylylselenate + ADP + H+  (cytosol)
   Genes: dex:HWD60_19045 or taz:TREAZ_1731 or bsym:CIT39_26695 or rpe:RPE_1761 or fer:FNB15_04195

27. Fructokinase (rxn33497_c), EC 2.7.1.1, 2.7.1.4
   ATP + D-Fructose ⇌ D-fructose-6-phosphate + ADP + H+  (cytosol)
   Genes: micg:GJV80_01630 or ego:BBD34_10310

28. Dihydrolipoamide Dehydrogenase (rxn38078_c), EC 1.8.1.4
   Dihydrolipoamide + NAD ⇌ Lipoamide + NADH + H+  (cytosol)
   Genes: ego:BBD34_01120 or ego:BBD34_01790 or elz:FCS00_06615

29. 3-Methyl-2-Oxobutanoate:Lipoamide Oxidoreductase(Decarboxylating And Acceptor-2-Methylpropanoylating) (rxn30541_c), EC 1.2.4.4
   3-Methyl-2-oxobutanoate + H+ + Lipoamide → S-(2-Methylpropionyl)-dihydrolipoamide + CO2  (cytosol)
   Genes: ego:BBD34_02860 or stq:Spith_2022 or sta:STHERM_c19760 or rag:B739_1688

30. 2-oxoisovalerate dehydrogenase, putative / 3-methyl-2-oxobutanoate dehydrogenase, putative / branched-chain alpha-keto acid dehydrogenase E1 alpha subunit, putative (rxn31250_c), EC 1.2.4.4
   2-Oxo-3-methylvalerate + H+ + Lipoamide ⇌ S-(2-Methylbutanoyl)-dihydrolipoamide + CO2  (cytosol)
   Genes: ego:BBD34_02860 or stq:Spith_2022 or sta:STHERM_c19760 or rag:B739_1688

31. PYRUVATEDECARB-RXN (rxn38276_c), EC 1.2.4.1
   Pyruvate + H+ + Lipoamide → CO2 + S-Acetyldihydrolipoamide  (cytosol)
   Genes: emn:M876_01180 or ego:BBD34_18245

32. Protein N6 Octanoyl Lysine Sulfur Sulfurtransferase (rxn31528_c)
   2 S + Protein N6-(octanoyl)lysine + S-Adenosyl-L-methionine ⇌ 5'-Deoxyadenosine + Protein N6-(lipoyl)lysine + L-Methionine + H+  (cytosol)
   Genes: eao:BD94_1251

33. Aconitate Hydratase, Glyoxysome (rxn35518_c), EC 4.2.1.3
   Citrate ⇌ Isocitrate  (cytosol)
   Genes: hyf:DTO96_101282 or elb:VO54_02849 or ego:BBD34_17460

34. Nicotinate Nucleotide Pyrophosphate Phosphoribosyltransferase Carboxylating (rxn31437_c)
   3 Quinolinate + H+ + 5 PRPP → 13 CO + 6 PPi + 3 Nicotinate ribonucleotide  (cytosol)
   Genes: ego:BBD34_08090

35. Purine-Nucleoside:Phosphate Ribosyltransferase (rxn01684_c), EC 2.4.2.1
   Purine + Ribose 1-phosphate → Nebularine + Phosphate  (cytosol)
   Genes: emn:M876_01740

36. R05617_c (rxn31476_c)
   14 Farnesylfarnesylgeraniol + 37 1-4-Dihydroxy-2-naphthoate ⇌ 47 2dmmq7 + 27 CO2 + 14 PPi + 135 H+  (cytosol)
   Genes: ego:BBD34_02280

37. Udp-N-Acetyl-D-Galactosamine:D-Glucuronyl-N-Acetyl-1,3-Beta-D-Galactosaminylproteoglycan Beta-1,4-N-Acetylgalactosaminyltransferase (rxn06741_c), EC 2.4.1.175
   D-Glucuronyl-N-acetyl-1,3-beta-D-galactosaminylproteoglycan + UDP-N-acetyl-D-galactosamine ⇌ N-Acetyl-beta-D-galactosaminyl-1,4-beta-D-glucuronyl-N-acetyl-1,3- beta-D-galactosaminylproteoglycan + UDP  (cytosol)
   Genes: cph:Cpha266_2341 or fbl:Fbal_0446

38. [enzyme]-S-sulfanylcysteine:tRNA-uridine sulfurtransferase(ATP-hydrolysing) (rxn14132_c), EC 2.8.1.4
   tRNA uridine + C15812 + ATP ⇌ tRNA containing s2U + C15811 + PPi + AMP  (cytosol)
   Genes: ego:BBD34_09065

39. dTDPglucose 4-epimerase (rxn32605_c), EC 5.1.3.2
   dTDPglucose ⇌ dTDP-galactose  (cytosol)
   Genes: abq:ABAZ39_23835 or thb:N186_08950 or elb:VO54_00723 or sbp:Sbal223_1484 or bha:BH2891

40. 4-(phosphonooxy)threonine:NAD oxidoreductase (rxn11663_c), EC 1.1.1.262
   NAD + 4-(Phosphonooxy)-threonine → NADH + CO2 + 3-Amino-2-oxopropyl phosphate  (cytosol)
   Genes: elz:FCS00_09360 or rhj:HZY79_12550

41. Se-Adenosylselenohomocysteine hydrolase (rxn03378_c), EC 3.3.1.1
   Se-Adenosylselenohomocysteine + H2O ⇌ Selenohomocysteine + Adenosine  (cytosol)
   Genes: ego:BBD34_17850

42. L-Serine hydro-lyase (adding homocysteine) (rxn03380_c), EC 4.2.1.22
   L-Serine + Selenohomocysteine ⇌ Selenocystathionine + H2O  (cytosol)
   Genes: ego:BBD34_02140 or elz:FCS00_05625

43. 2-Methyl-3-oxopropanoate:NAD+ oxidoreductase (CoA-propanoylating) (rxn00671_c), EC 1.2.1.27
   3-Oxo-2-methylpropanoate + NAD + CoA ⇌ NADH + CO2 + Propionyl-CoA  (cytosol)
   Genes: ego:BBD34_04425

44. Atp:L-Selenomethione S-Adenosyltransferase (rxn03264_c), EC 2.5.1.6
   H2O + ATP + Selenomethionine ⇌ Se-Adenosylselenomethionine + Phosphate + PPi + H+  (cytosol)
   Genes: ego:BBD34_08200

45. 2-dehydro-L-idonate:NADP+ 5-oxidoreductase (rxn15833_c), EC 1.1.1.274
   2-Dehydro-D-galactonate + NADP ⇌ 2,5-diketo-D-gluconate + NADPH + H+  (cytosol)
   Genes: chrs:EAG08_16050

46. Alpha-Amylase, Amy3, Putative / 1,4-Alpha-D-Glucan Glucanohydrolase, Putative (rxn31228_c), EC 3.2.1.1
   Starch ⇌ Dextrin  (cytosol)
   Genes: cpip:CJF12_19750 or ego:BBD34_07125

47. Methanol Hydrogen Peroxide Oxidoreductase (rxn31397_c), EC 1.11.1.21, 1.11.1.6, 1.11.1.7
   Methanol + H2O2 → Formaldehyde + 2 H2O  (cytosol)
   Genes: ego:BBD34_08210 or een:BBD30_17440

48. Udp Glucose Nad 6 Oxidoreductase (rxn31394_c)
   H2O + NAD + UDP-glucose → NADH + 4 H+ + UDPglucuronate  (cytosol)
   Genes: egm:AYC65_18945

49. Alpha-D-Glucuronate:N-Acetyl-Beta-D-Galactosaminyl-(1->4)-Beta-D-Glucuronosyl-Proteoglycan 3-Beta-Glucuronosyltransferase (rxn07241_c), EC 2.4.1.226
   N-Acetyl-beta-D-galactosaminyl-(1->4)-beta-D- glucuronosylproteoglycan + UDPglucuronate ⇌ beta-D-Glucuronosyl-(1->3)-N-acetyl-beta-D-galactosaminyl-(1->4)- beta-D-glucuronosylproteoglycan + UDP  (cytosol)
   Genes: cph:Cpha266_2341 or fbl:Fbal_0446

50. (5-L-Glutamyl)-Peptide:Se-Methylselenocysteine 5-Glutamyltransferase (rxn06817_c), EC 2.3.2.2
   Se-Methylselenocysteine + (5-L-Glutamyl)-peptide ⇌ 5-L-Glutamyl-Se-methylselenocysteine + Peptide  (cytosol)
   Genes: een:BBD30_18700

51. gamma-glutamyltranspeptidase family protein (rxn31675_c), EC 2.3.2.2
   Leukotriene C4 + H2O ⇌ LTD4 + 2-Aminoglutaric acid  (cytosol)
   Genes: een:BBD30_18700

52. Gamma Glutamyl Beta Aminopropiononitrile Amidohydrolase (rxn31443_c)
   2-Aminoglutaric acid + H+ + L-3-Cyanoalanine → gamma-Glutamyl-3-aminopropiononitrile + H2O + CO2  (cytosol)
   Genes: een:BBD30_18700

53. Glucose 6-Phosphate Dehydrogenase (G6P-A) (rxn35355_c), EC 1.1.1.49
   NADP + 6-O-phosphonato-alpha-D-glucopyranose ⇌ NADPH + H+ + 6-phospho-D-glucono-1-5-lactone  (cytosol)
   Genes: eao:BD94_2688

54. rxn03282 (rxn03282_c), EC 1.1.1.1
   5beta-Cholestane-3alpha,7alpha,26-triol + NAD ⇌ 3alpha,7alpha-Dihydroxy-5beta-cholestan-26-al + NADH + H+  (cytosol)
   Genes: clac:EG342_11865 or lfu:HR49_11570 or btw:BF38_4662

55. 3alpha,7alpha-Dihydroxy-5beta-cholestan-26-al:NAD+ oxidoreductase (rxn33557_c), EC 1.2.1.3
   H2O + NAD + 3alpha,7alpha-Dihydroxy-5beta-cholestan-26-al ⇌ 3alpha,7alpha-Dihydroxy-5beta-cholestanate + NADH + 2 H+  (cytosol)
   Genes: elb:VO54_00618

56. Reduced-Riboflavin:Nad+ Oxidoreductase (rxn08521_c), EC 1.5.1.30, 1.5.1.41
   NADH + 2 H+ + Riboflavin ⇌ Reduced riboflavin + NAD  (cytosol)
   Genes: lke:WANG_1371 or law:LACWKB8_0276 or lje:BUE77_07795

57. Fadh2:Nad+ Oxidoreductase (rxn08458_c), EC 1.5.1.37
   NADH + FAD + H+ ⇌ NAD + FADH2  (cytosol)
   Genes: lke:WANG_1371 or law:LACWKB8_0276 or lje:BUE77_07795

58. Histidinol dehydrogenase (rxn28381_c), EC 1.1.1.23
   H2O + 2 NAD + L-Histidinol ⇌ 2 NADH + 3 H+ + L-Histidine  (cytosol)
   Genes: ego:BBD34_16015

59. ATP:N-acetyl-D-hexosamine 1-phosphotransferase (rxn15880_c), EC 2.7.1.162
   N-Acetyl-D-hexosamine + ATP ⇌ 2-acetamido-2-deoxy-1-O-phosphonato-alpha-D-glucopyranose + ADP + H+  (cytosol)
   Genes: bbf:BBB_0978

60. ATP:N-acetyl-D-glucosamine 1-phosphotransferase (rxn15882_c), EC 2.7.1.162
   ATP + N-Acetyl-beta-D-glucosamine ⇌ ADP + H+ + 2-acetamido-2-deoxy-1-O-phosphonato-alpha-D-glucopyranose  (cytosol)
   Genes: ego:BBD34_08125 or lacs:H4075_01895 or metg:HT051_00430

61. tRNA containing 5-carboxymethylaminomethyl-2-thiouridine:oxygenoxidoreductase (rxn13976_c), EC 1.5.3.-
   tRNA containing cnm5s2U + H2O + O2 ⇌ tRNA containing 5-aminomethyl-2-thiouridine + H2O2 + Glyoxalate  (cytosol)
   Genes: lmay:DPV73_03755

62. S-adenosyl-L-methionine:tRNA 5-methylaminomethyl-2-thiouridinemethyltransferase (rxn14216_c), EC 2.1.1.61
   tRNA containing 5-aminomethyl-2-thiouridine + S-Adenosyl-L-methionine ⇌ tRNA containing 5-methylaminomethyl-2-thiouridylate + S-Adenosyl-homocysteine + H+  (cytosol)
   Genes: lmay:DPV73_03755

63. 4-Carboxy-2-oxo-3-hexenedioate delta2,delta4-2-oxo,delta3-isomerase (rxn03092_c), EC 5.3.3.10
   4-Carboxy-2-oxo-3-hexenedioate ⇌ 4-Carboxy-2-hydroxyhexa-2,4-dienedioate  (cytosol)
   Genes: ego:BBD34_11825

64. Melibiose Galactohydrolase (Glc-A) (rxn34775_c)
   H2O + Melibiose ⇌ Galactose + ALPHA-D-GLUCOSE  (cytosol)
   Genes: ego:BBD34_16360 or ego:BBD34_16330

65. 4-O-beta-D-mannopyranosyl-D-glucopyranose:phosphate alpha-D-mannosyltransferase (rxn16788_c), EC 2.4.1.281
   D-Mannose1-phosphate + ALPHA-D-GLUCOSE → (Glc)1 (Man)1 + Phosphate  (cytosol)
   Genes: elb:VO54_00402 or arac:E0W69_014615

66. Malate Oxidase (rxn20161_c), EC 1.1.3.3
   O2 + L-Malate → H2O2 + Oxaloacetate  (cytosol)
   Genes: elz:FCS00_04455

67. CrtZ (rxn28804_c), EC 1.14.13.129
   beta-Carotene + 2 NADH + 2 O2 + 2 H+ → Zeaxanthin + 2 H2O + 2 NAD  (cytosol)
   Genes: een:BBD30_12005

68. 2-Propyn-1-al:NAD+ oxidoreductase (rxn32956_c), EC 1.2.1.3
   2-Propyn-1-al + H2O + NAD ⇌ Propynoate + NADH + 2 H+  (cytosol)
   Genes: elb:VO54_00618

69. Diphthine:ammonia ligase (ADP-forming) (rxn06425_c), EC 6.3.1.14, 6.3.2.22
   Diphthine + ATP + NH3 ⇌ Diphthamide + ADP + Phosphate + H+  (cytosol)
   Genes: psor:RSJ16_06885

70. Glycodeoxycholate amidohydrolase (rxn03094_c), EC 3.5.1.24
   Glycodeoxycholate + H2O ⇌ Deoxycholate + Glycine  (cytosol)
   Genes: adp:NCTC12871_00060

71. Taurodeoxycholate amidohydrolase (rxn03095_c), EC 3.5.1.24
   Taurodeoxycholate + H2O ⇌ Taurine + Deoxycholate  (cytosol)
   Genes: adp:NCTC12871_00060

72. palmitoyl-UDP-glucosyltransferase (monoglucosyl) (rxn10280_c)
   1,2-Diacyl-sn-glycerol dihexadecanoyl + UDP-glucose ⇌ Monoglucosyl-1,2 dipalmitoylglycerol + UDP  (cytosol)

73. Lipid composition (lipid_rxn)
   0.005 Phosphatidylglycerophosphate dihexadecanoyl + 0.005 Phosphatidylglycerol dioctadecanoyl + 0.005 Diglucosyl-1,2 dipalmitoylglycerol + 0.005 Diglucosyl-1,2 dimyristoylglycerol + 0.005 Monoglucosyl-1,2 dimyristoylglycerol + 0.005 Phosphatidylglycerophosphate ditetradecanoyl + 0.005 Monoglucosyl-1,2 dipalmitoylglycerol → Lipid  (cytosol)

74. palmitoyl-UDP-glucosyltransferase (diglucosyl) (rxn10271_c)
   UDP-glucose + Monoglucosyl-1,2 dipalmitoylglycerol ⇌ UDP + Diglucosyl-1,2 dipalmitoylglycerol  (cytosol)

75. Teichoic acid biosynthesis (teichoicacid_rxn)
   N-Acetyl-beta-D-mannosaminyl-1,4-N-acetyl-D- glucosaminyldiphosphoundecaprenol + CDPglycerol → Teichoic acid + CMP  (cytosol)

76. Gram positive cell wall biosynthesis (GmPos_cellwall)
   1.5 generic peptidoglycan (mass) + 0.05 Teichoic acid → Cell Wall polymer  (cytosol)

77. mevalonate kinase (utp) (rxn09614_c)
   UTP + Mevalonic acid ⇌ 5-phosphomevalonate + UDP + H+  (cytosol)

78. diacylglycerol kinase (n-C14:0) (rxn08295_c), EC 2.7.1.107
   1,2-Diacyl-sn-glycerol ditetradecanoyl + ATP ⇌ ADP + 1,2-ditetradecanoyl-sn-glycerol 3-phosphate  (cytosol)

79. CDP-diacylglycerol synthetase (n-C14:0) (rxn08307_c), EC 2.7.7.41
   1,2-ditetradecanoyl-sn-glycerol 3-phosphate + CTP ⇌ PPi + H+ + CDP-1,2-ditetradecanoylglycerol  (cytosol)

80. Phosphatidylglycerol synthase (n-C14:0) (rxn09109_c), EC 2.7.8.5
   CDP-1,2-ditetradecanoylglycerol + Glycerol-3-phosphate ⇌ Phosphatidylglycerophosphate ditetradecanoyl + CMP  (cytosol)

81. 1-tetradecanoyl-sn-glycerol 3-phosphate O-acyltransferase (n-C14:0) (rxn08084_c), EC 2.3.1.51
   1-tetradecanoyl-sn-glycerol 3-phosphate + H+ + Myristoyl-ACP ⇌ 1,2-ditetradecanoyl-sn-glycerol 3-phosphate + ACP  (cytosol)

82. glycerol-3-phosphate acyltransferase (C14:0) (rxn08547_c), EC 2.3.1.15
   Glycerol-3-phosphate + Myristoyl-ACP ⇌ 1-tetradecanoyl-sn-glycerol 3-phosphate + ACP  (cytosol)

83. RNA transcription (rna_rxn)
   0.5 CTP + 0.5 UTP + 2 ATP + 0.5 GTP + H2O → RNA transcription + 2 ADP + 2 Phosphate + PPi  (cytosol)

84. Sodium Pump (rxn18910_c), EC 3.6.3.9, 7.2.2.l
   2 K+ [extracellular] + H2O [extracellular] + ATP [cytosol] + 3 Na+ [extracellular] ⇌ ADP [cytosol] + Phosphate [cytosol] + H+ [cytosol] + 2 K+ [cytosol] + 3 Na+ [cytosol]

85. Peptidoglycan synthesis (peptidoglycan_rxn)
   Undecaprenyl-diphospho-N-acetylmuramoyl-(N-acetylglucosamine)-L-alanyl-gamma-D-glutamyl-L-lysyl-D-alanyl-D-alanine + Undecaprenyl-diphospho-N-acetylmuramoyl--N-acetylglucosamine-L-ala-D-glu-meso-2-6-diaminopimeloyl-D-ala-D-ala + 4 ATP + H2O → generic peptidoglycan (mass) + Bactoprenyl diphosphate + 0.5 D-Alanine + 4 ADP + 4 Phosphate  (cytosol)

86. myristoyl-UDP-glucosyltransferase (monoglucosyl) (rxn10281_c)
   UDP-glucose + 1,2-Diacyl-sn-glycerol ditetradecanoyl ⇌ UDP + Monoglucosyl-1,2 dimyristoylglycerol  (cytosol)

87. myristoyl-UDP-glucosyltransferase (diglucosyl) (rxn10272_c)
   UDP-glucose + Monoglucosyl-1,2 dimyristoylglycerol ⇌ UDP + Diglucosyl-1,2 dimyristoylglycerol  (cytosol)

88. diacylglycerol kinase (n-C16:0) (rxn34879_c), EC 2.7.1.107
   ATP + 1,2-Diacyl-sn-glycerol dihexadecanoyl ⇌ ADP + 1,2-dihexadecanoyl-sn-glycerol 3-phosphate  (cytosol)

89. CDP-diacylglycerol synthetase (n-C16:0) (rxn08309_c), EC 2.7.7.41
   1,2-dihexadecanoyl-sn-glycerol 3-phosphate + CTP ⇌ CDP-1,2-dihexadecanoylglycerol + PPi + H+  (cytosol)

90. Phosphatidylglycerol synthase (n-C16:0) (rxn09111_c), EC 2.7.8.5
   Glycerol-3-phosphate + CDP-1,2-dihexadecanoylglycerol ⇌ CMP + Phosphatidylglycerophosphate dihexadecanoyl  (cytosol)

91. Phospholipase A1 (phosphatidate, n-C16:0) (periplasm) (rxn09126_c), EC 3.1.1.32
   H2O + 1,2-dihexadecanoyl-sn-glycerol 3-phosphate ⇌ 2-hexadecanoyl-sn-glycerol 3-phosphate + H+ + Palmitate  (cytosol)

92. Lysophospholipase L2 (2-acylglycerophosphotidate, n-C16:0) (rxn08820_c), EC 3.1.1.5
   H2O + 2-hexadecanoyl-sn-glycerol 3-phosphate ⇌ 2 H+ + Glycerol-3-phosphate + Palmitate  (cytosol)

93. Lysophospholipase L1 (2-acylglycerophosphotidate, n-C18:0) (periplasm) (rxn08801_c), EC 3.1.1.5
   1-octadecanoyl-sn-glycerol 3-phosphate + H2O ⇌ ocdca + H+ + Glycerol-3-phosphate  (cytosol)

94. Phospholipase A2 (phosphatidate, n-C18:0) (periplasm) (rxn09149_c), EC 3.1.1.4
   1,2-dioctadecanoyl-sn-glycerol 3-phosphate + H2O ⇌ 2 H+ + ocdca + 1-octadecanoyl-sn-glycerol 3-phosphate  (cytosol)

95. Utp-Monosaccharide-1-Phosphate Uridylyltransferase (rxn35670_c), EC 2.7.7.64
   UTP + N-Acetyl-D-glucosamine1-phosphate ⇌ PPi + UDP-N-acetyl-D-mannosamine  (cytosol)

96. DNA replication (dna_rxn)
   dATP + 0.5 dCTP + TTP + 0.5 dGTP + 4 ATP + H2O → DNA replication + 4 ADP + 4 Phosphate + PPi  (cytosol)

97. Palmitoyl-CoA desaturase (n-C16:0CoA -> n-C16:1CoA) (rxn09459_c)
   NADPH + O2 + 2 H+ + Palmitoyl-CoA ⇌ Hexadecenoyl-CoA + 2 H2O + NADP  (cytosol)

98. Fatty acid oxidation (double bond on even num. carbon), peroxisomal (rxn09470_c)
   7 H2O + 7 NAD + NADPH + 7 O2 + 7 CoA + Hexadecenoyl-CoA ⇌ 7 NADH + NADP + 8 Acetyl-CoA + 7 H2O2 + 7 H+  (cytosol)

99. Acetyl-Coa Carboxylase (Biotin-Dependent) (rxn34705_c), EC 6.4.1.2
   Acetyl-CoA + Carboxybiotin-carboxyl-carrier protein ⇌ Malonyl-CoA + Holo-[carboxylase]  (cytosol)
   Genes: elz:FCS00_11185 or eao:BD94_0256

100. B-Ketoacyl Synthetase (Octadecanoate) (rxn10029_c)
   16 NADPH + Acetyl-CoA + 23 H+ + 8 Malonyl-CoA → 7 H2O + 16 NADP + 9 CoA + 8 CO2 + ocdca  (cytosol)

101. B-Ketoacyl Synthetase (Palmitate, N-C16:0) (rxn05291_c)
   14 NADPH + Acetyl-CoA + 20 H+ + 7 Malonyl-CoA → 6 H2O + 14 NADP + 8 CoA + 7 CO2 + Palmitate  (cytosol)

102. biotin carboxylase (rxn34708_c), EC 6.3.4.14
   Holo-[carboxylase] + ATP + H2CO3 ⇌ Carboxybiotin-carboxyl-carrier protein + ADP + Phosphate + H+  (cytosol)
   Genes: ego:BBD34_10695

103. acetyl-CoA:phosphinothricin N-acetyltransferase (rxn15875_c), EC 2.3.1.183
   L-2-Amino-4-(hydroxymethylphosphinyl)butanoate + Acetyl-CoA ⇌ N-Acetylphinothricin + CoA + H+  (cytosol)
   Genes: vct:JV59_32675

104. Cofactor Pool (cofactor_rxn)
   0.005 Na+ + 0.005 Ca2+ + 0.005 K+ + 0.005 BIOT + 0.005 PAN + 0.005 Pyridoxol + 0.005 Folate + 0.005 Nicotinamide + 0.005 ABEE + 0.005 Riboflavin + 0.005 Thiamin + 0.005 Co2+ + 0.005 Mn2+ + 0.005 Mg + 0.005 Fe2+ + 0.005 Cl- + 0.005 Acetyl-CoA + 0.0005 CoA + 0.0005 FAD + 0.005 NAD + 0.005 NADH + 0.005 NADP + 0.005 NADPH + 0.005 ATP + 0.005 ADP + 0.5 Phosphate + 0.005 PPi + 0.005 GTP + 0.005 GDP → Cofactor Pool  (cytosol)

105. Fatty acid oxidation (double bond on even num. carbon), peroxisomal (rxn09468_c)
   8 H2O + 8 NAD + NADPH + 8 O2 + 8 CoA + Octadecenoyl-CoA ⇌ 8 NADH + NADP + 9 Acetyl-CoA + 8 H2O2 + 8 H+  (cytosol)

106. stearoyl-CoA desaturase (n-C18:0CoA -> n-C18:1CoA) (rxn09458_c)
   strcoa + NADPH + O2 + 2 H+ ⇌ Octadecenoyl-CoA + 2 H2O + NADP  (cytosol)

107. rxn40643_c, EC 1.14.14.47
   3 Reduced-flavodoxins + 4 O2 + 2 L-Arginine + 4 H+ ⇌ 2 NO + 3 Oxidized-flavodoxins + 4 H2O + 2 Citrulline  (cytosol)

108. Dehydropeptidase Ii (rxn38863_c), EC 3.5.1.14
   L-Serine + 2-Oxobutyrate → H2O + H+ + N-Acetyl-L-glutamate  (cytosol)

109. UDP-N-acetyl-D-glucosamine:protein-O-beta-N-acetyl-D-glucosaminyl transferase (rxn16520_c), EC 2.4.1.255
   UDP-N-acetylglucosamine + [Protein]-L-serine ⇌ UDP + [Protein]-3-O-(N-acetyl-D-glucosaminyl)-L-serine  (cytosol)
   Genes: acy:Anacy_3574 or trs:Terro_2233 or mmb:Mmol_0910

110. [protein]-3-O-(N-acetyl-D-glucosaminyl)-L-serine N-acetylglucosaminyl hydrolase (rxn16515_c), EC 3.2.1.169
   [Protein]-3-O-(N-acetyl-D-glucosaminyl)-L-serine + H2O ⇌ [Protein]-L-serine + N-Acetyl-D-glucosamine  (cytosol)

111. cardiolipin hydrolase (periplasm, n-C18:0) (rxn08224_c)
   cardiolipin tetraoctadecanoyl + H2O ⇌ 1,2-dioctadecanoyl-sn-glycerol 3-phosphate + Phosphatidylglycerol dioctadecanoyl  (cytosol)

112. cardiolipin synthase (periplasmic, n-C18:0) (rxn08231_c)
   2 Phosphatidylglycerol dioctadecanoyl ⇌ Glycerol + cardiolipin tetraoctadecanoyl  (cytosol)